Sulfur relay system - Pampinifervens florentissimum
KEGG pathway pflo04122
Organism: Pampinifervens florentissimum (Prokaryotes > Bacteria > Aquificota > Pampinifervens)
The steps and any description are KEGG's general ones. This genome's genes are matched to them by orthology.
Only part of this genome's gene assignments is listed here.
Class: Genetic Information Processing > Folding, sorting and degradation

[Genes]
* moaC (G3M65_08960): cyclic pyranopterin monophosphate synthase [K03637; EC 4.6.1.17]
* moaA (G3M65_09200): GTP 3',8-cyclase [K03639; EC 4.1.99.22]
* mog (G3M65_01260): molybdopterin adenylyltransferase [K03831; EC 2.7.7.75]
